Organism: Providencia stuartii MRSN 2154, genome GCF_000259175.1 (Gammaproteobacteria); 2 of 6 orthologous groups of one pathway present.

- ChiW, Type X secretion system holin-like component ChiW (COG6077): S70_RS02105 (WP_014656238.1, 113 aa), S70_RS16550 (WP_223854690.1, 102 aa), S70_RS18680 (WP_004918982.1, 116 aa)
- ChiX, Type X secretion system peptidoglycan hydrolase component ChiX (COG6078): S70_RS02100 (WP_004921025.1, 131 aa), S70_RS04460 (WP_004918418.1, 110 aa), S70_RS18420 (WP_014658135.1, 130 aa)
Not found in this genome: ChiY (COG6079), ChiZ (COG6080), LydA (COG6081), ZliS (COG3926)

Pathway or system: Type X secretion system.
